Pathway: Thiamine metabolism - Microbacterium aurum
KEGG pathway maur00730
Organism: Microbacterium aurum (Prokaryotes > Bacteria > Actinomycetota > Microbacterium)
Projected from a reference pathway through KEGG orthologs, so not all of it need apply to this organism.
Class: Metabolism > Metabolism of cofactors and vitamins

## Reactions
- Thiamin monophosphate => Thiamin diphosphate. ATP + Thiamin monophosphate <=> ADP + Thiamin diphosphate (R00617, EC 2.7.4.16). Catalysed by thiamine-monophosphate kinase: BOH66_08675.
- Thiamin monophosphate => Thiamine. Thiamin monophosphate + H2O <=> Thiamine + Orthophosphate (R02135, EC 3.1.3.100). Catalysed by ribosome biogenesis GTPase / thiamine phosphate phosphatase: BOH66_12635.
- Thiamin diphosphate => Thiamin monophosphate. Thiamin diphosphate + H2O <=> Thiamin monophosphate + Orthophosphate (R00615, EC 3.6.1.-). Catalysed by ribosome biogenesis GTPase / thiamine phosphate phosphatase: BOH66_12635.
- Thiamin diphosphate => Thiamin triphosphate. Thiamin diphosphate + ADP <=> Thiamin triphosphate + AMP (R11319, EC 2.7.4.3). Catalysed by adenylate kinase: BOH66_14130.
- D-Glyceraldehyde 3-phosphate + Pyruvate => 1-Deoxy-D-xylulose 5-phosphate. Pyruvate + D-Glyceraldehyde 3-phosphate <=> 1-Deoxy-D-xylulose 5-phosphate + CO2 (R05636, EC 2.2.1.7). Catalysed by 1-deoxy-D-xylulose-5-phosphate synthase: BOH66_09830.
- [Enzyme]-cysteine + L-Cysteine => [Enzyme]-S-sulfanylcysteine. [Enzyme]-cysteine + L-Cysteine <=> [Enzyme]-S-sulfanylcysteine + L-Alanine (R07460, EC 2.8.1.7). Catalysed by cysteine desulfurase: BOH66_07275, BOH66_08960.
